Ubiquinone and other terpenoid-quinone biosynthesis in Streptococcus oralis subsp tigurinus 2425
Subsystem of AGORA2 Streptococcus oralis subsp tigurinus 2425, a genome-scale metabolic model of Streptococcus oralis subsp tigurinus 2425, version 2.01. It holds 13 reactions.

reaction | equation | compartment | EC | gene rule | PMID
CHRPL: Chorismate pyruvate lyase | chorismate => 4-hydroxybenzoate + Pyruvate | cytosol | 4.1.3.40 | - | -
HBZOPT: Hydroxybenzoate octaprenyltransferase | 4-hydroxybenzoate + all-trans-Octaprenyl diphosphate => 3-Octaprenyl-4-hydroxybenzoate + Diphosphate | cytosol | 2.5.1.39 | - | -
OPHBDC: Octaprenyl-hydroxybenzoate decarboxylase | 3-Octaprenyl-4-hydroxybenzoate + H+ => 2-Octaprenylphenol + CO2 | cytosol | 4.1.1.- | - | -
OPHHX3: 2-Octaprenylphenol hydroxylase (anaerobic) | 2-Octaprenylphenol + 2 ATP + 3 H2O + NAD+ => 2-Octaprenyl-6-hydroxyphenol + 2 ADP + 3 H+ + NADH + 2 phosphate | cytosol | - | - | -
OHPHM: 2-octaprenyl-6-hydroxyphenol methylase | 2-Octaprenyl-6-hydroxyphenol + S-Adenosyl-L-methionine => 2-Octaprenyl-6-methoxyphenol + S-Adenosyl-L-homocysteine + H+ | cytosol | 2.1.1.222, 2.1.1.64 | - | -
OMPHHX3: 2-octaprenyl-6-methoxyphenol hydroxylase (anaerobic) | 2-Octaprenyl-6-methoxyphenol + 2 ATP + 3 H2O + NAD+ => 2-Octaprenyl-6-methoxy-1,4-benzoquinol + 2 ADP + 3 H+ + NADH + 2 phosphate | cytosol | 1.14.13.- | - | -
OMBZLM: 2-Octaprenyl-6-methoxy-benzoquinol methylase | 2-Octaprenyl-6-methoxy-1,4-benzoquinol + S-Adenosyl-L-methionine => 2-Octaprenyl-3-methyl-6-methoxy- 1,4-benzoquinol + S-Adenosyl-L-homocysteine + H+ | cytosol | 2.1.1.201 | - | -
OMMBLHX3: 2-Octaprenyl-3-methyl-6-methoxy-1,4-benzoquinol hydroxylase (anaerobic) | 2-Octaprenyl-3-methyl-6-methoxy- 1,4-benzoquinol + 2 ATP + 3 H2O + NAD+ => 2-Octaprenyl-3-methyl-5-hydroxy-6-methoxy-1,4-benzoquinol + 2 ADP + 3 H+ + NADH + 2 phosphate | cytosol | 1.14.13.- | - | -
DMQMT: 3-Dimethylubiquinonol 3-methyltransferase | 2-Octaprenyl-3-methyl-5-hydroxy-6-methoxy-1,4-benzoquinol + S-Adenosyl-L-methionine => S-Adenosyl-L-homocysteine + H+ + Ubiquinol-8 | cytosol | 2.1.1.64 | - | -
AMMQT7rev: S-adenosylmethione:2-demthylmenaquinone methyltransferase (menaquinone 7), reversed | S-Adenosyl-L-homocysteine + H+ + Menaquinone 7 => 2-Demethylmenaquinone 7 + S-Adenosyl-L-methionine | cytosol | 2.1.1.163 | - | -
DHNAOT7: 1,4-dihydroxy-2-naphthoate polyprenyltransferase | 2-Demethylmenaquinone 7 + CO2 + NADH + Diphosphate => 1,4-Dihydroxy-2-naphthoate + all-trans-Heptaprenyl diphosphate + NAD+ | cytosol | 2.5.1.74 | - | -
DHNAOT4: 1,4-dihydroxy-2-naphthoate octaprenyltransferase | 1,4-Dihydroxy-2-naphthoate + H+ + all-trans-Octaprenyl diphosphate => 2-Demethylmenaquinol 8 + CO2 + Diphosphate | cytosol | 2.5.1.74 | - | -
AMMQLT8: S-adenosylmethione:2-demthylmenaquinole methyltransferase (menaquinone 8) | 2-Demethylmenaquinol 8 + S-Adenosyl-L-methionine => S-Adenosyl-L-homocysteine + H+ + Menaquinol 8 | cytosol | 2.1.1.163 | - | -